Organism: Paracoccus methylarcula. Proteins placed by automatic annotation (unreviewed entries).

Sub-pathway: isocitrate from oxaloacetate
Step 1 of 2: citrate synthase (unknown stereospecificity) (EC 2.3.3.16); citrate (Si)-synthase (EC 2.3.3.1). Genes: gltA (A7A09_003610, A0A3R7P5R7)
  oxaloacetate + acetyl-CoA + H2O = citrate + CoA + H(+) [RHEA:16845]
Step 2 of 2: aconitate hydratase (EC 4.2.1.3); 2-methylisocitrate dehydratase (EC 4.2.1.99). Genes: acnA (A7A09_004430, A0A3R7NYV5)
  citrate = D-threo-isocitrate [RHEA:10336]
  (2S,3R)-3-hydroxybutane-1,2,3-tricarboxylate = 2-methyl-cis-aconitate + H2O [RHEA:17941]

Sub-pathway: succinate from succinyl-CoA (ligase route)
Step 1 of 1: succinate--CoA ligase (ADP-forming) (EC 6.2.1.5); succinate--CoA ligase (GDP-forming) (EC 6.2.1.4). Genes: sucD (A7A09_003275, A0A3R7P5P3), sucD (A7A09_010015, A0A3R7Q2X8), sucD (A7A09_000710, A0A422R164)
  succinate + ATP + CoA = succinyl-CoA + ADP + phosphate [RHEA:17661]
  GTP + succinate + CoA = succinyl-CoA + GDP + phosphate [RHEA:22120]
Step 1 of 1: succinate--CoA ligase (ADP-forming) (EC 6.2.1.5); succinate--CoA ligase (GDP-forming) (EC 6.2.1.4); malate--CoA ligase (EC 6.2.1.9). Genes: sucC (A7A09_003280, A0A3R7PQT6), sucC (A7A09_010010, A0A422QXN2), sucC (A7A09_000705, A0A422R134)
  succinate + ATP + CoA = succinyl-CoA + ADP + phosphate [RHEA:17661]
  GTP + succinate + CoA = succinyl-CoA + GDP + phosphate [RHEA:22120]
  (S)-malate + ATP + CoA = (S)-malyl-CoA + ADP + phosphate [RHEA:26193]

Sub-pathway: fumarate from succinate (eukaryal route)
Step 1 of 1: succinate dehydrogenase (EC 1.3.5.1). Genes: A7A09_003330 (A0A3R7NDB7), A7A09_003350 (A0A422QZT2)
  a quinone + succinate = fumarate + a quinol [RHEA:40523]

Sub-pathway: (S)-malate from fumarate
Step 1 of 1: fumarate hydratase (EC 4.2.1.2). Genes: fumC (A7A09_007940, A0A422QY60)
  (S)-malate = fumarate + H2O [RHEA:12460]

Pathway: tricarboxylic acid cycle (carbohydrate metabolism) in Paracoccus methylarcula.
